Organism: Flavisolibacter tropicus. Proteins placed by automatic annotation (unreviewed entries).

Sub-pathway: chorismate from D-erythrose 4-phosphate and phosphoenolpyruvate
Step 3 of 7: 3-dehydroquinate dehydratase (EC 4.2.1.10). Genes: aroQ (SY85_06930, A0A172TU20)
  3-dehydroquinate = 3-dehydroshikimate + H2O [RHEA:21096]
Step 5 of 7: shikimate kinase (EC 2.7.1.71). Genes: aroK (SY85_05685, A0A172U1Z6)
  shikimate + ATP = 3-phosphoshikimate + ADP + H(+) [RHEA:13121]
Step 6 of 7: 3-phosphoshikimate 1-carboxyvinyltransferase (EC 2.5.1.19). Genes: aroA (SY85_06430, A0A172TT65)
  3-phosphoshikimate + phosphoenolpyruvate = 5-O-(1-carboxyvinyl)-3-phosphoshikimate + phosphate [RHEA:21256]
Step 7 of 7: chorismate synthase (EC 4.2.3.5). Genes: aroC (SY85_06420, A0A172TT35)
  5-O-(1-carboxyvinyl)-3-phosphoshikimate = chorismate + phosphate [RHEA:21020]

Pathway: chorismate biosynthesis (metabolic intermediate biosynthesis) in Flavisolibacter tropicus.
